3-deoxy-D-manno-octulosonate biosynthesis in Brenneria roseae subsp. americana

Class: Carbohydrate biosynthesis. Proteins placed by automatic annotation (unreviewed entries).

Sub-pathway: 3-deoxy-D-manno-octulosonate from D-ribulose 5-phosphate
Step 2 of 3: 3-deoxy-8-phosphooctulonate synthase (EC 2.5.1.55). Genes: kdsA (B4923_09305, A0A2U1TTJ0)
  D-arabinose 5-phosphate + phosphoenolpyruvate + H2O = 3-deoxy-alpha-D-manno-2-octulosonate-8-phosphate + phosphate [RHEA:14053]
Step 3 of 3: 3-deoxy-manno-octulosonate-8-phosphatase (EC 3.1.3.45). Genes: kdsC (B4923_07660, A0A2U1TUM7)
  3-deoxy-alpha-D-manno-2-octulosonate-8-phosphate + H2O = 3-deoxy-alpha-D-manno-oct-2-ulosonate + phosphate [RHEA:11500]
